A KEGG organism pathway
Organism: Antechinus flavipes (yellow-footed antechinus) (Eukaryotes > Animals > Mammals > other Metatheria)
Genes are placed on KEGG's reference pathway by orthology. The organism may not use every step.

## Interactions and regulation (reference wiring, genes placed by orthology)
- Key: -> activation, -| inhibition, => induced expression, =| repressed expression, --- binding, -+- dissociation, ..> indirect effect, -/- lost interaction, ... state change.
- NFS1 -> MPST/TST
- MPST/TST -> MOCS3
- CTU1 -> CTU2
- NFS1 -> MOCS3
- URM1 -> MOCS3
- MOCS2 --- MOCS3

## Genes
- MPST (127538155): 3-mercaptopyruvate sulfurtransferase isoform X1 [K01011; EC 2.8.1.1, 2.8.1.2]
- TST (127538156): thiosulfate sulfurtransferase [K01011; EC 2.8.1.1, 2.8.1.2]
- MOCS2 (127557256): molybdopterin synthase catalytic subunit [K03635; EC 2.8.1.12]
- NFS1 (127550366): cysteine desulfurase [K04487; EC 2.8.1.7]
- MOCS3 (127548912): adenylyltransferase and sulfurtransferase [K11996; EC 2.7.7.80, 2.8.1.11]
- URM1 (127550853): ubiquitin related modifier 1 [K12161]
- CTU1 (127556444): cytoplasmic tRNA 2-thiolation protein 1 [K14168; EC 2.7.7.-]
- CTU2 (127547792): cytoplasmic tRNA 2-thiolation protein 2 [K14169]

The pathway described above: Sulfur relay system - Antechinus flavipes (yellow-footed antechinus)
KEGG pathway afz04122
Class: Genetic Information Processing > Folding, sorting and degradation

Ubiquitin and ubiquitin-like proteins (Ubls) are signalling messengers that control many cellular functions, such as cell proliferation, apoptosis, and DNA repair. It is suggested that Ub-protein modification evolved from prokaryotic sulfurtransfer systems. Molybdenum cofactor (Moco) and thiamin are sulfur-containing cofactors whose biosynthesis includes a key sulfur transfer step that uses unique sulfur carrier proteins, MoaD and ThiS. Ubiquitin, MoaD, and ThiS are all structurally related proteins whose C-termini are activated through adenylation by homologous E1-like enzymes. s2T biosynthesis may share similar chemistry with Moco and thiamin synthesis. In Saccharomyces cerevisiae, Urm1 and Uba4 function as part of a ubl protein conjugation system, though they have sequence homology to bacterial sulfur-transfer enzymes and the ability to function in sulfur transfer.
